A KEGG organism pathway
Organism: Babylonia areolata (ivory shell) (Eukaryotes > Animals > other Protostomes > Mollusks)
Genes are placed on KEGG's reference pathway by orthology. The organism may not use every step.
Only part of this genome's gene assignments is listed here.

Reaction sequence 1:
Step 1: L-Glutamate => 4-Aminobutanoate. L-Glutamate <=> 4-Aminobutanoate + CO2 (R00261, EC 4.1.1.15). Catalysed by glutamate decarboxylase: 143276419.
Step 2: 4-Aminobutanoate <=> Succinate semialdehyde. 4-Aminobutanoate + 2-Oxoglutarate <=> Succinate semialdehyde + L-Glutamate (R01648, EC 2.6.1.19). Catalysed by 4-aminobutyrate aminotransferase / (S)-3-amino-2-methylpropionate transaminase: 143284680.
Step 3: Succinate semialdehyde => Succinate. Succinate semialdehyde + NAD+ + H2O <=> Succinate + NADH + H+ (R00713, EC 1.2.1.24). Catalysed by succinate-semialdehyde dehydrogenase: 143284608.

Reaction sequence 2 (genes listed for only part of it):
Step 1: Acetyl-CoA <=> Acetoacetyl-CoA. Reaction R00238.
Step 2: Acetoacetyl-CoA + Acetyl-CoA => (S)-3-Hydroxy-3-methylglutaryl-CoA. (S)-3-Hydroxy-3-methylglutaryl-CoA + CoA <=> Acetyl-CoA + H2O + Acetoacetyl-CoA (R01978, EC 2.3.3.10). Catalysed by hydroxymethylglutaryl-CoA synthase: 143295242.
Step 3: (S)-3-Hydroxy-3-methylglutaryl-CoA => Acetoacetate + Acetyl-CoA. (S)-3-Hydroxy-3-methylglutaryl-CoA <=> Acetyl-CoA + Acetoacetate (R01360, EC 4.1.3.4). Catalysed by hydroxymethylglutaryl-CoA lyase: 143290827.
Step 4: Acetoacetate <=> (R)-3-Hydroxybutanoate. (R)-3-Hydroxybutanoate + NAD+ <=> Acetoacetate + NADH + H+ (R01361, EC 1.1.1.30). Catalysed by 3-hydroxybutyrate dehydrogenase: 143285498, 143292263.
Step 5: From the product of step 3: Acetoacetate => Acetone. Reaction R01366.

Further reactions:
- Butanoyl-CoA => Crotonoyl-CoA. Butanoyl-CoA + FAD <=> FADH2 + Crotonoyl-CoA (R01175, EC 1.3.8.1). Catalysed by butyryl-CoA dehydrogenase: 143288367.
- Crotonoyl-CoA <=> (S)-3-Hydroxybutanoyl-CoA. (S)-3-Hydroxybutanoyl-CoA <=> Crotonoyl-CoA + H2O (R03026, EC 4.2.1.17). Catalysed by enoyl-CoA hydratase / 3-hydroxyacyl-CoA dehydrogenase / 3,2-trans-enoyl-CoA isomerase: 143275653; enoyl-CoA hydratase / long-chain 3-hydroxyacyl-CoA dehydrogenase: 143279934.
- (S)-3-Hydroxybutanoyl-CoA <=> Acetoacetyl-CoA. (S)-3-Hydroxybutanoyl-CoA + NAD+ <=> Acetoacetyl-CoA + NADH + H+ (R01975, EC 1.1.1.35). Catalysed by 3-hydroxyacyl-CoA dehydrogenase: 143294991; enoyl-CoA hydratase / 3-hydroxyacyl-CoA dehydrogenase / 3,2-trans-enoyl-CoA isomerase: 143275653.
- 2-Oxoglutarate => 2-Hydroxyglutarate. 2-Hydroxyglutarate + FAD <=> 2-Oxoglutarate + FADH2 (R03534, EC 1.1.99.2). Catalysed by 2-hydroxyglutarate dehydrogenase: 143296646.

The pathway described above: Butanoate metabolism - Babylonia areolata (ivory shell)
KEGG pathway barl00650
Class: Metabolism > Carbohydrate metabolism

Modules complete in this genome:
- GABA (gamma-Aminobutyrate) shunt (M00027)
